Organism: Magnolia biondii
Source: MapMan bin assignment (PLAZA 5.0)

Genes assigned to this bin (1):
- MBI01_g09951_MAGBIO

MapMan bin: Phytohormone action > brassinosteroid > biosynthesis > 3-epi-6-deoxocathasterone 23-monooxygenase
Identifier: 11.3.1.4
Parent bin: Phytohormone action > brassinosteroid > biosynthesis
